Organism: Nymphaea colorata

Inferred computationally, by protein orthology, from the curated rice pathway; names of forms and residue numbers follow that pathway's proteins.

Steps (the source gives no order):

Reaction 1: eriodictyol+O2+alpha-ketoglutarate->dihydroquercetin+CO2+succinate
Inputs: eriodictyol + O2 + 2OG
Outputs: dihydroquercetin + CO2 + SUCCA
Takes place in: cytosol
Enzyme or catalyst: NC2G0037860, flavanone 3-dioxygenase activity (EC 1.14.11.9)
Where:
  2OG = 2-oxoglutarate(2-)
  dihydroquercetin = (+)-taxifolin
  SUCCA = succinate(2-)

Reaction 2: dihydrokaempferol + NADPH + H+ + O2 -> dihydroquercetin + NADP+ + H2O
Inputs: dihydrokaempferol + NADPH + H+ + O2
Outputs: dihydroquercetin + NADP+ + H2O
Takes place in: cytosol
Enzyme or catalyst: Homologues of flavonoid-3-hydroxylase (LOC_OS10G16974.1), flavonoid 3'-monooxygenase activity (EC 1.14.14.82)
Where:
  Homologues of flavonoid-3-hydroxylase (LOC_OS10G16974.1) = any of NC7G0277700, NC7G0277710, NC7G0277740, NC7G0277610

Genes (5): NC2G0037860, NC7G0277610, NC7G0277700, NC7G0277710, NC7G0277740

These steps make up the pathway: Leucodelphinidin biosynthesis
Plant Reactome R-NCO-1119322; GO: obsolete leucoanthocyanidin biosynthetic process (GO:0051557)

Part of: Secondary metabolism